# Insulin secretion - Peromyscus maniculatus bairdii (prairie deer mouse)
KEGG pathway pmav04911
Organism: Peromyscus maniculatus bairdii (prairie deer mouse) (Eukaryotes > Animals > Mammals > Rodents)
The steps and any description are KEGG's general ones. This genome's genes are matched to them by orthology.
Only part of this genome's gene assignments is listed here.
Class: Organismal Systems > Endocrine system

[Interactions and regulation (reference wiring, genes placed by orthology)]
  ATP inhibits Trpm4 and Abcc8.
  Calcium cation activates Camk2a group (Camk2a, Camk2d, Camk2b, Camk2g).
  Adcyap1 activates Adcyap1r1.
  Adcyap1r1 activates Gnaq/Gna11.
  Gnaq/Gna11 activates Plcb3 group (Plcb3, Plcb2, Plcb4, Plcb1).
  Plcb3 group activates D-myo-Inositol 1,4,5-trisphosphate and Diacylglycerol.
  Diacylglycerol activates Prkca/Prkcb/Prkcg.
  Adcy1 group (Adcy1, Adcy2, Adcy3, Adcy4, Adcy5, Adcy6, Adcy7, Adcy8, Adcy9) activates 3',5'-Cyclic AMP.
  3',5'-Cyclic AMP activates Prkaca/Prkacb and Rapgef4.
  Prkaca/Prkacb activates Creb1 group (Creb1, Atf2, Atf4, Creb3l2, Creb3l1, Creb3, Creb3l3, Creb3l4, Creb5, Atf6b), Cacna1c group (Cacna1c, Cacna1d, Cacna1f, Cacna1s) and Pdx1.
  Prkaca/Prkacb inhibits Abcc8.
  Pdx1 induces expression of Ins.
  Creb1 group induces expression of Ins.
  Rapgef4 activates Pclo and Ryr2.
  Rapgef4 inhibits Abcc8.
  Pclo activates Rab3a.
  Cck activates Cckar.
  Cckar activates Gnaq/Gna11.
  Acetylcholine activates Chrm3.
  Chrm3 activates Gnaq/Gna11.
  Fatty acid activates Ffar1.
  Ffar1 activates Gnaq/Gna11.

[Genes]
  Fxyd2 (107402798): sodium/potassium-transporting ATPase subunit gamma (FXYD domain-containing ion transport regulator 2) [K01538]
  Atp1a2 (102904591): sodium/potassium-transporting ATPase subunit alpha-2 [K01539; EC 7.2.2.13]
  Atp1a4 (102905089): sodium/potassium-transporting ATPase subunit alpha-4 [K01539; EC 7.2.2.13]
  Atp1a3 (102915193): sodium/potassium-transporting ATPase subunit alpha-3 isoform X2 [K01539; EC 7.2.2.13]
  Atp1a1 (102919622): sodium/potassium-transporting ATPase subunit alpha-1 [K01539; EC 7.2.2.13]
  Atp1b1 (102913570): sodium/potassium-transporting ATPase subunit beta-1 [K01540]
  Atp1b2 (102921702): sodium/potassium-transporting ATPase subunit beta-2 [K01540]
  Atp1b4 (102925384): protein ATP1B4 [K01540]
  Prkca (102912068): (RefSeq) protein kinase C alpha type isoform X1 [K02677; EC 2.7.11.13]
  Chrm3 (102922162): muscarinic acetylcholine receptor M3 [K04131]
  Cckar (102906779): cholecystokinin A receptor [K04194]
  Ffar1 (102926624): free fatty acid receptor 1 [K04325]
  Prkaca (102906259): (RefSeq) cAMP-dependent protein kinase catalytic subunit alpha isoform X1 [K04345; EC 2.7.11.11]
  Prkacb (102911827): (RefSeq) cAMP-dependent protein kinase catalytic subunit beta isoform X1 [K04345; EC 2.7.11.11]
  Rapgef4 (102905952): Rap guanine nucleotide exchange factor 4 [K04351]
  Atf4 (102903203): cyclic AMP-dependent transcription factor ATF-4 [K04374]
  Atf2 (102910820): cyclic AMP-dependent transcription factor ATF-2 [K04450]
  Camk2a (102913726): (RefSeq) calcium\/calmodulin-dependent protein kinase type II subunit alpha isoform X1 [K04515; EC 2.7.11.17]
  Camk2d (102914572): (RefSeq) calcium\/calmodulin-dependent protein kinase type II subunit delta isoform X2 [K04515; EC 2.7.11.17]
  Camk2b (102927777): (RefSeq) calcium\/calmodulin-dependent protein kinase type II subunit beta isoform X1 [K04515; EC 2.7.11.17]
  Camk2g (102928335): (RefSeq) calcium\/calmodulin-dependent protein kinase type II subunit gamma isoform X33 [K04515; EC 2.7.11.17]
  Ins (102928305): insulin [K04526]
  Stx1a (102922937): syntaxin 1A [K04560]
  Adcyap1r1 (102926641): pituitary adenylate cyclase-activating polypeptide type I receptor [K04587]
  Gnaq (102910077): guanine nucleotide-binding protein G(q) subunit alpha [K04634]
  Gna11 (143270227): guanine nucleotide-binding protein subunit alpha-11 [K04635]
  Cacna1c (102912159): voltage-dependent calcium channel L type alpha-1C [K04850]
  Cacna1d (102927026): voltage-dependent calcium channel L type alpha-1D [K04851]
  Cacna1f (102915537): voltage-dependent calcium channel L type alpha-1F [K04853]
  Cacna1s (102910259): voltage-dependent calcium channel L type alpha-1S [K04857]
  Kcnma1 (102922085): potassium large conductance calcium-activated channel subfamily M alpha member 1 [K04936]
  Kcnmb1 (102916083): potassium large conductance calcium-activated channel subfamily M beta member 1 [K04937]
  Kcnmb2 (102919530): potassium large conductance calcium-activated channel subfamily M beta member 2 [K04938]
  Kcnmb3 (102910925): potassium large conductance calcium-activated channel subfamily M beta member 3 [K04939]
  Kcnmb4 (102905621): potassium large conductance calcium-activated channel subfamily M beta member 4 [K04941]
  Kcnn1 (102907575): potassium intermediate/small conductance calcium-activated channel subfamily N member 1 [K04942]
  Kcnn2 (102919374): potassium intermediate/small conductance calcium-activated channel subfamily N member 2 [K04943]
  Kcnn3 (102911067): potassium intermediate/small conductance calcium-activated channel subfamily N member 3 [K04944]
  Kcnn4 (102905331): potassium intermediate/small conductance calcium-activated channel subfamily N member 4 [K04945]
  Ryr2 (102921545): ryanodine receptor 2 [K04962]
  Trpm4 (102921870): transient receptor potential cation channel subfamily M member 4 [K04979]
  Kcnj11 (102926977): potassium inwardly-rectifying channel subfamily J member 11 [K05004]
  Abcc8 (102903765): ATP-binding cassette subfamily C (CFTR/MRP) member 8 [K05032]
  Cck (102907227): cholecystokinin [K05226]
  Gcg (102902818): glucagon [K05259]
  Adcyap1 (102928457): pituitary adenylate cyclase-activating polypeptide [K05262]
  Plcb3 (102908345): phosphatidylinositol phospholipase C, beta [K05858; EC 3.1.4.11]
  Plcb2 (102920318): phosphatidylinositol phospholipase C, beta [K05858; EC 3.1.4.11]
  Plcb4 (102921461): phosphatidylinositol phospholipase C, beta [K05858; EC 3.1.4.11]
  Plcb1 (102921769): phosphatidylinositol phospholipase C, beta [K05858; EC 3.1.4.11]
  Creb1 (102909153): cyclic AMP-responsive element-binding protein 1 [K05870]
  Slc2a1 (102912839): MFS transporter, SP family, solute carrier family 2 (facilitated glucose transporter), member 1 [K07299]
  Slc2a2 (102926564): MFS transporter, SP family, solute carrier family 2 (facilitated glucose transporter), member 2 [K07593]
  Pdx1 (102924634): insulin promoter factor 1 [K07594]
  Rab3a (102909524): Ras-related protein Rab-3A [K07882]
  Adcy1 (102907490): adenylate cyclase 1 [K08041; EC 4.6.1.1]
  Adcy2 (102910192): adenylate cyclase 2 [K08042; EC 4.6.1.1]
  Adcy3 (102929035): adenylate cyclase 3 [K08043; EC 4.6.1.1]
  Adcy4 (102916432): adenylate cyclase 4 [K08044; EC 4.6.1.1]
  Adcy5 (102925762): adenylate cyclase 5 [K08045; EC 4.6.1.1]
  Adcy6 (102911359): adenylate cyclase 6 [K08046; EC 4.6.1.1]
  Adcy7 (102912717): adenylate cyclase 7 [K08047; EC 4.6.1.1]
  Adcy8 (102916089): adenylate cyclase 8 [K08048; EC 4.6.1.1]
  Adcy9 (102903436): adenylate cyclase 9 [K08049; EC 4.6.1.1]
  Creb5 (102923834): cyclic AMP-responsive element-binding protein 5 [K09047]
  Creb3l2 (102916492): cyclic AMP-responsive element-binding protein 3 [K09048]
  Creb3l1 (102917159): cyclic AMP-responsive element-binding protein 3 [K09048]
  Creb3 (102918401): cyclic AMP-responsive element-binding protein 3 [K09048]
  Creb3l3 (102919478): cyclic AMP-responsive element-binding protein 3 [K09048]
  Creb3l4 (102925975): cyclic AMP-responsive element-binding protein 3 [K09048]
  Atf6b (102908850): cyclic AMP-dependent transcription factor ATF-6 beta [K09049]
  Gck (102926975): glucokinase [K12407; EC 2.7.1.2]
  Vamp2 (102925853): vesicle-associated membrane protein 2 [K13504]
  Pclo (102905525): protein piccolo [K16882]
  Snap25 (102920019): synaptosomal-associated protein 25 [K18211]
  Prkcb (102903918): (RefSeq) protein kinase C beta type isoform X2 [K19662; EC 2.7.11.13]
  Prkcg (102916546): (RefSeq) protein kinase C gamma type isoform X1 [K19663; EC 2.7.11.13]
